# NF-kappa B signaling pathway - Cavia porcellus (domestic guinea pig)
KEGG pathway cpoc04064
Organism: Cavia porcellus (domestic guinea pig) (Eukaryotes > Animals > Mammals > Rodents)
The steps and any description are KEGG's general ones. This genome's genes are matched to them by orthology.
Class: Environmental Information Processing > Signal transduction

[Interactions and regulation (reference wiring, genes placed by orthology)]
* 100713473 [ZAP70] activates Lat by phosphorylation.
* Lat activates Plcg1.
* Prkcq activates Card10/Card11/Card14 by phosphorylation.
* Il1b activates Il1r1.
* Il1r1 activates the complex of Irak1/Irak4 + Myd88 + Traf6.
* The complex of Irak1/Irak4 + Myd88 + Traf6 activates the complex of Tab1/Tab2/Tab3 + Map3k7.
* Syk activates Btk by phosphorylation.
* The complex of Btk + Blnk activates Plcg2.
* Prkcb activates Card10/Card11/Card14 by phosphorylation.
* Tnf activates Tnfrsf1a.
* Tnfrsf1a activates the complex of Traf2/Traf5 + Ripk1 + Tradd.
* The complex of Traf2/Traf5 + Ripk1 + Tradd activates the complex of Tab1/Tab2/Tab3 + Map3k7.
* Eda activates Edar.
* Edar binds Edaradd.
* Edaradd binds Traf6.
* Traf6 activates the complex of Tab1/Tab2/Tab3 + Map3k7.
* Eda activates Eda2r.
* Eda2r binds the complex of Traf3 + Traf6.
* The complex of Traf3 + Traf6 activates the complex of Tab1/Tab2/Tab3 + Map3k7.
* Birc3/Birc2 ubiquitinates Ripk1.
* Cyld inhibits Traf6.
* Map3k7 activates Ikbkb by phosphorylation.
* Ikbkb phosphorylates Nfkbia.
* Nfkbia dissociates from the complex of Nfkb1 + Rela.
* The complex of Nfkb1 + Rela induces expression of Birc3/Birc2, Xiap, Bcl2l1, Bcl2, Gadd45a/Gadd45b, Traf1/Traf2, Bcl2a1, Nfkb2, Cxcl8, Il1b, Tnf, Tnfaip3, Nfkbia, Ptgs2, 100735368 [CCL4], Cxcl2 and Vcam1.
* Nfkb1 induces expression of Cflar.
* Cd14 activates Tlr4.
* Tlr4 activates the complex of Tirap + Myd88 and the complex of Ticam2 + Ticam1.
* The complex of Ticam2 + Ticam1 activates the complex of Ripk1 + Traf6.
* The complex of Ripk1 + Traf6 activates the complex of Tab1/Tab2/Tab3 + Map3k7.
* The complex of Tirap + Myd88 activates the complex of Irak1/Irak4 + Traf6.
* The complex of Irak1/Irak4 + Traf6 activates the complex of Tab1/Tab2/Tab3 + Map3k7.
* Trim25 group (Trim25, 100720319 [TRIM25], 100722423 [TRIM25], 100729716 [TRIM25], 100730538 [TRIM25], 100733028 [TRIM25]) ubiquitinates Rigi.
* Rigi activates Traf2/Traf6.
* Traf2/Traf6 activates the complex of Tab1/Tab2/Tab3 + Map3k7.
* Ppp1r13l inhibits Rela.
* Cd40lg activates Cd40.
* Cd40 binds Traf6 and the complex of Traf2 + Traf3.
* The complex of Traf2 + Traf3 activates Map3k14.
* Map3k14 activates Chuk by phosphorylation.
* Chuk activates Nfkb2 by phosphorylation.
* Birc3/Birc2 ubiquitinates Traf3.
* Csnk2a1/Csnk2a2/Csnk2b phosphorylates Nfkbia.
* Nfkbia dissociates from the complex of Nfkb1 + Rela.
* The complex of Nfkb1 + Rela induces expression of Bcl2l1 and Bcl2a1.
* Nfkbia dissociates from the complex of Nfkb1 + Rela.
* The complex of Nfkb1 + Rela induces expression of Plau and Bcl2l1.
* Tnfsf11 activates Tnfrsf11a.
* Tnfrsf11a binds the complex of Traf6 + Traf2.
* The complex of Traf6 + Traf2 activates Map3k14 and the complex of Tab1/Tab2/Tab3 + Map3k7.
* The complex of Lta + Ltb activates Ltbr.
* Ltbr binds the complex of Traf2 + Traf5 and the complex of Traf2 + Traf3.
* The complex of Traf2 + Traf5 activates Map3k14.
* Map3k14 activates the complex of Tab1/Tab2/Tab3 + Map3k7.
* The complex of Traf2 + Traf3 activates Map3k14.
* Tnfsf14 activates Ltbr.
* Tnfsf13b activates Tnfrsf13c.
* Tnfrsf13c binds the complex of Traf2 + Traf3.
* The complex of Traf2 + Traf3 activates Map3k14 and Btk.
* Btk activates the complex of Ikbkg + Chuk + Ikbkb.
* Eda2r binds the complex of Traf3 + Traf6.
* The complex of Traf3 + Traf6 activates Map3k14.
* The complex of Relb + Nfkb2 induces expression of Ccl19, Ccl21, Cxcl12, Tnfsf13b and Icam1.

[Genes]
* Plcg1 (100716986): 1-phosphatidylinositol 4,5-bisphosphate phosphodiesterase gamma-1 [K01116; EC 3.1.4.11]
* Plau (100726129): urokinase-type plasminogen activator [K01348; EC 3.4.21.73]
* Bcl2 (100733337): LOW QUALITY PROTEIN: apoptosis regulator Bcl-2 [K02161]
* Bcl2a1 (100732983): bcl-2-related protein A1 [K02162]
* Nfkb1 (100730075): nuclear factor NF-kappa-B p105 subunit isoform X1 [K02580]
* Ripk1 (100727211): receptor-interacting serine/threonine-protein kinase 1 isoform X1 [K02861; EC 2.7.11.1]
* Csnk2a1 (100714882): LOW QUALITY PROTEIN: casein kinase II subunit alpha [K03097; EC 2.7.11.1]
* Csnk2a2 (100719884): LOW QUALITY PROTEIN: casein kinase II subunit alpha' [K03097; EC 2.7.11.1]
* Csnk2b (100721543): casein kinase II subunit beta [K03115]
* Tnf (100135630): tumor necrosis factor [K03156]
* Ltb (100722556): lymphotoxin beta (TNF superfamily, member 3) [K03157]
* Tnfrsf1a (100713890): tumor necrosis factor receptor superfamily member 1A isoform X3 [K03158]
* Ltbr (100713613): tumor necrosis factor receptor superfamily member 3 [K03159]
* Cd40 (100728791): tumor necrosis factor receptor superfamily member 5 [K03160]
* Cd40lg (100733664): CD40 ligand [K03161]
* Tradd (100732953): tumor necrosis factor receptor type 1-associated DEATH domain protein [K03171]
* Traf1 (100723139): TNF receptor-associated factor 1 [K03172]
* Traf2 (100733145): TNF receptor-associated factor 2 isoform X2 [K03173; EC 2.3.2.27]
* Traf3 (100734492): TNF receptor-associated factor 3 isoform X2 [K03174]
* Traf6 (100724447): TNF receptor-associated factor 6 [K03175; EC 2.3.2.27]
* Il1r1 (100724206): interleukin-1 receptor type 1 [K04386]
* Cd14 (100735312): LOW QUALITY PROTEIN: monocyte differentiation antigen CD14 [K04391]
* Gadd45a (100719739): growth arrest and DNA damage-inducible protein GADD45 alpha [K04402]
* Gadd45b (100730773): growth arrest and DNA damage-inducible protein GADD45 beta [K04402]
* Tab1 (100735373): TGF-beta-activated kinase 1 and MAP3K7-binding protein 1 [K04403]
* Tab2 (100717911): TGF-beta-activated kinase 1 and MAP3K7-binding protein 2 [K04404]
* Map3k7 (100718100): mitogen-activated protein kinase kinase kinase 7 isoform X1 [K04427; EC 2.7.11.25]
* Map3k14 (100719582): mitogen-activated protein kinase kinase kinase 14 [K04466; EC 2.7.11.25]
* Chuk (100726357): inhibitor of nuclear factor kappa-B kinase subunit alpha isoform X1 [K04467; EC 2.7.11.10]
* Nfkb2 (100715820): LOW QUALITY PROTEIN: nuclear factor NF-kappa-B p100 subunit [K04469]
* Il1b (100135556): interleukin-1 beta [K04519]
* Bcl2l1 (100730495): bcl-2-like protein 1 [K04570]
* Cflar (100717997): CASP8 and FADD-like apoptosis regulator isoform X3 [K04724]
* Xiap (100715778): E3 ubiquitin-protein ligase XIAP [K04725; EC 2.3.2.27]
* Atm (100717983): serine-protein kinase ATM [K04728; EC 2.7.11.1]
* Myd88 (100733381): myeloid differentiation primary response protein MyD88 [K04729]
* Irak1 (100735146): interleukin-1 receptor-associated kinase 1 isoform X1 [K04730; EC 2.7.11.1]
* Irak4 (100729751): LOW QUALITY PROTEIN: interleukin-1 receptor-associated kinase 4 [K04733; EC 2.7.11.1]
* Nfkbia (100723189): NF-kappa-B inhibitor alpha [K04734]
* Rela (100724366): transcription factor p65 isoform X1 [K04735]
* Tnfrsf11a (100724119): tumor necrosis factor receptor superfamily member 11A [K05147]
* Tnfrsf13c (100713376): tumor necrosis factor receptor superfamily member 13C [K05151]
* Edar (100712926): tumor necrosis factor receptor superfamily member EDAR [K05162]
* Eda2r (100713249): tumor necrosis factor receptor superfamily member 27 [K05163]
* Lbp (100731373): lipopolysaccharide-binding protein [K05399]
* Ly96 (100729146): lymphocyte antigen 96 isoform X1 [K05400]
* Tirap (100732763): toll/interleukin-1 receptor domain-containing adapter protein [K05403]
* Ticam2 (101788890): TIR domain-containing adapter molecule 2 [K05409]
* Lta (100722832): lymphotoxin alpha (TNF superfamily, member 1) [K05468]
* Tnfsf11 (100713226): tumor necrosis factor ligand superfamily member 11 [K05473]
* Tnfsf13b (100730952): tumor necrosis factor ligand superfamily member 13B [K05476]
* Tnfsf14 (100725147): tumor necrosis factor ligand superfamily member 14 [K05477]
* Eda (100734442): ectodysplasin-A [K05480]
* Cxcl2 (100135510): growth-regulated alpha protein precursor [K05505]
* Ccl19 (100723457): C-C motif chemokine 19 [K05512]
* Ticam1 (100717594): TIR domain-containing adapter molecule 1 [K05842]
* Lyn (100714653): tyrosine-protein kinase Lyn isoform X1 [K05854; EC 2.7.10.2]
* Syk (100716985): tyrosine-protein kinase SYK isoform X1 [K05855; EC 2.7.10.2]
* Lck (100728811): tyrosine-protein kinase Lck [K05856; EC 2.7.10.2]
* Plcg2 (100726796): 1-phosphatidylinositol 4,5-bisphosphate phosphodiesterase gamma-2 isoform X2 [K05859; EC 3.1.4.11]
* Icam1 (100717967): LOW QUALITY PROTEIN: intercellular adhesion molecule 1 [K06490]
* Vcam1 (100722681): LOW QUALITY PROTEIN: vascular cell adhesion protein 1 [K06527]
* Ikbkb (100724538): inhibitor of nuclear factor kappa-B kinase subunit beta isoform X1 [K07209; EC 2.7.11.10]
* Ikbkg (100722308): NF-kappa-B essential modulator isoform X1 [K07210]
* 100713473: tyrosine-protein kinase ZAP-70 [K07360; EC 2.7.10.2]
* Lat (100723774): linker for activation of T-cells family member 1 isoform X3 [K07362]
* Card11 (100725653): caspase recruitment domain-containing protein 11 [K07367]
* Bcl10 (100729772): B-cell CLL/lymphoma 10 [K07368]
* Malt1 (100729667): LOW QUALITY PROTEIN: mucosa-associated lymphoid tissue lymphoma translocation protein 1 [K07369; EC 3.4.22.-]
* Btk (100714123): tyrosine-protein kinase BTK [K07370; EC 2.7.10.2]
* Blnk (100712978): B-cell linker protein [K07371]
* Cyld (100732328): ubiquitin carboxyl-terminal hydrolase CYLD isoform X1 [K08601; EC 3.4.19.12]
* Relb (100719391): transcription factor RelB [K09253]
* Traf5 (100721722): TNF receptor-associated factor 5 isoform X1 [K09849]
* Cxcl8 (100379599): interleukin-8 precursor [K10030]
* Cxcl12 (100721137): stromal cell-derived factor 1 isoform X1 [K10031]
* Pidd1 (100732786): p53-induced death domain-containing protein 1 isoform X1 [K10130]
* Tlr4 (100724803): toll-like receptor 4 [K10160]
* Ube2i (100722207): SUMO-conjugating enzyme UBC9 [K10577]
* 100720319: E3 ubiquitin/ISG15 ligase TRIM25-like [K10652; EC 2.3.2.27]
* 100722423: E3 ubiquitin/ISG15 ligase TRIM25-like [K10652; EC 2.3.2.27]
* Trim25 (100727761): LOW QUALITY PROTEIN: E3 ubiquitin/ISG15 ligase TRIM25 [K10652; EC 2.3.2.27]
* 100729716: E3 ubiquitin/ISG15 ligase TRIM25-like [K10652; EC 2.3.2.27]
* 100730538: E3 ubiquitin/ISG15 ligase TRIM25-like [K10652; EC 2.3.2.27]
* 100733028: E3 ubiquitin/ISG15 ligase TRIM25-like [K10652; EC 2.3.2.27]
* Tnfaip3 (100720503): tumor necrosis factor alpha-induced protein 3 [K11859; EC 3.4.19.12]
* Ptgs2 (100135607): prostaglandin G/H synthase 2 precursor [K11987; EC 1.14.99.1]
* Rigi (100718491): probable ATP-dependent RNA helicase DDX58 [K12646; EC 5.6.2.6]
* Tab3 (100726447): TAK1-binding protein 3 [K12793]
* 100735368: C-C motif chemokine 4 [K12964]
* Birc3 (100713574): baculoviral IAP repeat-containing protein 3 [K16060]
* Birc2 (100715527): baculoviral IAP repeat-containing protein 2 [K16060]
* Ccl21 (100723733): C-C motif chemokine 21 [K16062]
* Pias4 (100729680): E3 SUMO-protein ligase PIAS4 [K16065; EC 2.3.2.27]
* Erc1 (100719751): ELKS/Rab6-interacting/CAST family member 1 isoform X2 [K16072]
* Prkcq (100726308): protein kinase C theta type [K18052; EC 2.7.11.13]
* Prkcb (100717697): protein kinase C beta type [K19662; EC 2.7.11.13]
* Card10 (100732019): caspase recruitment domain-containing protein 10 [K20912]
* Card14 (100733298): caspase recruitment domain-containing protein 14 [K20913]
* Edaradd (100169691): ectodysplasin-A receptor-associated adapter protein [K23324]
* Parp1 (100733925): poly [ADP-ribose] polymerase 1 [K24070; EC 2.4.2.30]
* Ppp1r13l (100733859): LOW QUALITY PROTEIN: relA-associated inhibitor [K27356]
